Transferases: transferring sulfur-containing groups (EC 2.8) in the metabolic network rhea_BIFLO of Bifidobacterium longum (strain NCC 2705)

- thiazole synthase: [ThiS sulfur-carrier protein]-C-terminal Gly-Gly + 2-[(2R,5Z)-2-carboxy-4-methylthiazol-5(2H)-ylidene]ethyl phosphate + 2 H2O <=> [ThiS sulfur-carrier protein]-C-terminal-Gly-aminoethanethioate + 2-iminoacetate + 1-deoxy-D-xylulose 5-phosphate [generic compartment 1]. Genes: BL1055. EC 2.8.1.10
- tRNA-2-methylthio-N(6)-dimethylallyladenosine synthase: N(6)-dimethylallyladenosine(37) in tRNA + (sulfur carrier)-SH + AH2 + 2 S-adenosyl-L-methionine <=> 2-methylsulfanyl-N(6)-dimethylallyladenosine(37) in tRNA + (sulfur carrier)-H + S-adenosyl-L-homocysteine + 5'-deoxyadenosine + A + L-methionine [generic compartment 1]. Genes: BL1408. EC 2.8.4.3
